beta-Alanine metabolism - Micromonas pusilla
KEGG pathway mpp00410
Organism: Micromonas pusilla (Eukaryotes > Plants > Green algae > Mamiellophyceae)
The steps and any description are KEGG's general ones. This genome's genes are matched to them by orthology.
Class: Metabolism > Metabolism of other amino acids

Reactions
- Propanoyl-CoA <=> Propenoyl-CoA. Propanoyl-CoA + Oxygen <=> Propenoyl-CoA + Hydrogen peroxide (R12356, EC 1.3.3.6). Catalysed by acyl-CoA oxidase: MICPUCDRAFT_31340, MICPUCDRAFT_50689.
- 3-Hydroxypropionyl-CoA <=> 3-Hydroxypropanoate. 3-Hydroxypropanoate + CoA <=> 3-Hydroxypropionyl-CoA + H2O (R03158, EC 3.1.2.4). Catalysed by 3-hydroxyisobutyryl-CoA hydrolase: MICPUCDRAFT_18430.
- beta-Alanine <=> 3-Oxopropanoate. beta-Alanine + 2-Oxoglutarate <=> 3-Oxopropanoate + L-Glutamate (R00908, EC 2.6.1.19). Catalysed by 4-aminobutyrate aminotransferase / (S)-3-amino-2-methylpropionate transaminase: MICPUCDRAFT_43822.
- beta-Alanine => Pantothenate. ATP + (R)-Pantoate + beta-Alanine <=> AMP + Diphosphate + Pantothenate (R02473, EC 6.3.2.1). Catalysed by pantoate--beta-alanine ligase: MICPUCDRAFT_15500.
- L-Aspartate => beta-Alanine. L-Aspartate <=> beta-Alanine + CO2 (R00489, EC 4.1.1.15). Catalysed by glutamate decarboxylase: MICPUCDRAFT_25911.
- 3-Aminopropanal => beta-Alanine. 3-Aminopropanal + NAD+ + H2O <=> beta-Alanine + NADH + H+ (R00904, EC 1.2.1.3). Catalysed by aldehyde dehydrogenase (NAD+): MICPUCDRAFT_21368, MICPUCDRAFT_55745.
- 4-Aminobutyraldehyde => 4-Aminobutanoate. 4-Aminobutyraldehyde + NAD+ + H2O <=> 4-Aminobutanoate + NADH + H+ (R02549, EC 1.2.1.3). Catalysed by aldehyde dehydrogenase (NAD+): MICPUCDRAFT_21368, MICPUCDRAFT_55745.
- 1,3-Diaminopropane => 3-Aminopropanal. 1,3-Diaminopropane + Oxygen + H2O <=> 3-Aminopropanal + Ammonia + Hydrogen peroxide (R03139, EC 1.4.3.21). Catalysed by primary-amine oxidase: JGI:MicpuC2_45402 (MICPUCDRAFT_45402).
